IMP biosynthesis via de novo pathway in Dokdonia pacifica

Class: Purine metabolism. Proteins placed by automatic annotation (unreviewed entries).

Sub-pathway: IMP from 5-formamido-1-(5-phospho-D-ribosyl)imidazole-4-carboxamide
Step 1 of 1: IMP cyclohydrolase (EC 3.5.4.10); phosphoribosylaminoimidazolecarboxamide formyltransferase (EC 2.1.2.3). Genes: purH (SAMN06265376_11135, A0A239DIG4)
  IMP + H2O = 5-formamido-1-(5-phospho-D-ribosyl)imidazole-4-carboxamide [RHEA:18445]
  (6R)-10-formyltetrahydrofolate + 5-amino-1-(5-phospho-beta-D-ribosyl)imidazole-4-carboxamide = 5-formamido-1-(5-phospho-D-ribosyl)imidazole-4-carboxamide + (6S)-5,6,7,8-tetrahydrofolate [RHEA:22192]

Sub-pathway: N(1)-(5-phospho-D-ribosyl)glycinamide from 5-phospho-alpha-D-ribose 1-diphosphate
Step 2 of 2: phosphoribosylamine--glycine ligase (EC 6.3.4.13). Genes: purD (SAMN06265376_1011057, A0A238WGE2)
  5-phospho-beta-D-ribosylamine + glycine + ATP = N(1)-(5-phospho-beta-D-ribosyl)glycinamide + ADP + phosphate + H(+) [RHEA:17453]

Sub-pathway: N(2)-formyl-N(1)-(5-phospho-D-ribosyl)glycinamide from N(1)-(5-phospho-D-ribosyl)glycinamide (10-formyl THF route)
Step 1 of 1: phosphoribosylglycinamide formyltransferase 1 (EC 2.1.2.2). Genes: purN (SAMN06265376_101975, A0A238WE87)
  N(1)-(5-phospho-beta-D-ribosyl)glycinamide + (6R)-10-formyltetrahydrofolate = N(2)-formyl-N(1)-(5-phospho-beta-D-ribosyl)glycinamide + (6S)-5,6,7,8-tetrahydrofolate + H(+) [RHEA:15053]

Sub-pathway: N(2)-formyl-N(1)-(5-phospho-D-ribosyl)glycinamide from N(1)-(5-phospho-D-ribosyl)glycinamide (formate route)
Step 1 of 1: phosphoribosylglycinamide formyltransferase 2 (EC 6.3.1.21). Genes: purT (SAMN06265376_107225, A0A239CAU2)
  N(1)-(5-phospho-beta-D-ribosyl)glycinamide + formate + ATP = N(2)-formyl-N(1)-(5-phospho-beta-D-ribosyl)glycinamide + ADP + phosphate + H(+) [RHEA:24829]

Sub-pathway: 5-amino-1-(5-phospho-D-ribosyl)imidazole from N(2)-formyl-N(1)-(5-phospho-D-ribosyl)glycinamide
Step 1 of 2: phosphoribosylformylglycinamidine synthase (EC 6.3.5.3). Genes: purL (SAMN06265376_105303, A0A239B3P4)
  N(2)-formyl-N(1)-(5-phospho-beta-D-ribosyl)glycinamide + L-glutamine + ATP + H2O = 2-formamido-N(1)-(5-O-phospho-beta-D-ribosyl)acetamidine + L-glutamate + ADP + phosphate + H(+) [RHEA:17129]
Step 2 of 2: phosphoribosylformylglycinamidine cyclo-ligase (EC 6.3.3.1). Genes: SAMN06265376_102290 (A0A238YRY3)
  2-formamido-N(1)-(5-O-phospho-beta-D-ribosyl)acetamidine + ATP = 5-amino-1-(5-phospho-beta-D-ribosyl)imidazole + ADP + phosphate + H(+) [RHEA:23032]

Sub-pathway: 5-amino-1-(5-phospho-D-ribosyl)imidazole-4-carboxylate from 5-amino-1-(5-phospho-D-ribosyl)imidazole (N5-CAIR route)
Step 1 of 2: 5-(carboxyamino)imidazole ribonucleotide synthase (EC 6.3.4.18). Genes: purK (SAMN06265376_106315, A0A239BQK4)
  5-amino-1-(5-phospho-beta-D-ribosyl)imidazole + hydrogencarbonate + ATP = 5-carboxyamino-1-(5-phospho-D-ribosyl)imidazole + ADP + phosphate + 2 H(+) [RHEA:19317]
Step 2 of 2: 5-(carboxyamino)imidazole ribonucleotide mutase (EC 5.4.99.18). Genes: purE (SAMN06265376_106314, A0A239BPN2)
  5-carboxyamino-1-(5-phospho-D-ribosyl)imidazole + H(+) = 5-amino-1-(5-phospho-D-ribosyl)imidazole-4-carboxylate [RHEA:13193]

Sub-pathway: 5-amino-1-(5-phospho-D-ribosyl)imidazole-4-carboxamide from 5-amino-1-(5-phospho-D-ribosyl)imidazole-4-carboxylate
Step 1 of 2: phosphoribosylaminoimidazolesuccinocarboxamide synthase (EC 6.3.2.6). Genes: purC (SAMN06265376_103239, A0A238ZII8)
  5-amino-1-(5-phospho-D-ribosyl)imidazole-4-carboxylate + L-aspartate + ATP = (2S)-2-[5-amino-1-(5-phospho-beta-D-ribosyl)imidazole-4-carboxamido]succinate + ADP + phosphate + 2 H(+) [RHEA:22628]
Step 2 of 2: adenylosuccinate lyase (EC 4.3.2.2). Genes: SAMN06265376_102455 (A0A238YXR4)
  (2S)-2-[5-amino-1-(5-phospho-beta-D-ribosyl)imidazole-4-carboxamido]succinate = 5-amino-1-(5-phospho-beta-D-ribosyl)imidazole-4-carboxamide + fumarate [RHEA:23920]
  N(6)-(1,2-dicarboxyethyl)-AMP = fumarate + AMP [RHEA:16853]
